A KEGG organism pathway
Organism: Simplicispira suum (Prokaryotes > Bacteria > Betaproteobacteria > Simplicispira)
Derived from the reference map by orthology, which does not show that the pathway is active here.

Reactions
  5-Carboxy-2-pentenoyl-CoA => (3S)-3-Hydroxyadipyl-CoA. 5-Carboxy-2-pentenoyl-CoA + H2O <=> (3S)-3-Hydroxyadipyl-CoA (R06942, EC 4.2.1.17). Catalysed by enoyl-CoA hydratase: C6571_11115; 3-hydroxyacyl-CoA dehydrogenase / enoyl-CoA hydratase / 3-hydroxybutyryl-CoA epimerase: C6571_04840, C6571_17260.
  (3S)-3-Hydroxyadipyl-CoA => 3-Oxoadipyl-CoA. (3S)-3-Hydroxyadipyl-CoA + NAD+ <=> 3-Oxoadipyl-CoA + NADH + H+ (R06941, EC 1.1.1.35). Catalysed by 3-hydroxyacyl-CoA dehydrogenase / enoyl-CoA hydratase / 3-hydroxybutyryl-CoA epimerase: C6571_04840, C6571_17260.
  Cyclohexane => Cyclohexanol. Cyclohexane + Oxygen + NADH + H+ <=> Cyclohexanol + NAD+ + H2O (R06945, EC 1.14.15.3). Catalysed by alkane 1-monooxygenase: C6571_11545.

This pathway is Caprolactam degradation - Simplicispira suum.
KEGG pathway simp00930
Class: Metabolism > Xenobiotics biodegradation and metabolism
